One subsystem of AGORA2 uncultured Anaerotruncus sp ERR1022410, a genome-scale metabolic model of uncultured Anaerotruncus sp ERR1022410, version 2.01: 128 reactions and 25 genes.

reaction | equation | compartment | EC | gene rule | PMID
1-tetradecanoyl-sn-glycerol 3-phosphate O-acyltransferase (n-C14:0) | 1-tetradecanoyl-sn-glycerol 3-phosphate + Myristoyl-ACP (n-C14:0ACP) -> acyl carrier protein + 1,2-ditetradecanoyl-sn-glycerol 3-phosphate | cytosol | 2.3.1.51 | uncultured_Anaerotruncus_sp_ERR1022410.RAST.CDS.2998 | -
stearyl-ACP[acyl-carrier-protein] transferase | CoA + Octadecanoyl-ACP (n-C18:0ACP) <-> acyl carrier protein + Stearoyl-CoA (n-C18:0CoA) | cytosol | 2.3.1.180 | uncultured_Anaerotruncus_sp_ERR1022410.RAST.CDS.292 | -
CDP-diacylglycerol synthetase (n-C14:0) | CTP + H+ + 1,2-ditetradecanoyl-sn-glycerol 3-phosphate -> CDP-1,2-ditetradecanoylglycerol + Diphosphate | cytosol | 2.7.7.41 | uncultured_Anaerotruncus_sp_ERR1022410.RAST.CDS.1945 or uncultured_Anaerotruncus_sp_ERR1022410.RAST.CDS.7531 | -
Phosphatidylglycerol synthase (n-C14:0) | CDP-1,2-ditetradecanoylglycerol + Glycerol 3-phosphate -> CMP + H+ + Phosphatidylglycerophosphate (ditetradecanoyl, n-C14:0) | cytosol | 2.7.8.5 | uncultured_Anaerotruncus_sp_ERR1022410.RAST.CDS.6877 | -
Phosphatidylserine syntase (n-C14:0) | CDP-1,2-ditetradecanoylglycerol + L-serine -> CMP + H+ + phosphatidylserine (ditetradecanoyl, n-C14:0) | cytosol | 2.7.8.8 | uncultured_Anaerotruncus_sp_ERR1022410.RAST.CDS.2001 | -
Phosphatidylserine decarboxylase (n-C14:0) | H+ + phosphatidylserine (ditetradecanoyl, n-C14:0) -> CO2 + phosphatidylethanolamine (ditetradecanoyl, n-C14:0) | cytosol | 4.1.1.65 | uncultured_Anaerotruncus_sp_ERR1022410.RAST.CDS.2000 | -
1-octadec-7-enoyl-sn-glycerol 3-phosphate O-acyltransferase (n-C18:1) | 1-octadec-11-enoyl-sn-glycerol 3-phosphate + cis-octadec-11-enoyl-[acyl-carrier protein] (n-C18:1) -> acyl carrier protein + 1,2-dioctadec-11-enoyl-sn-glycerol 3-phosphate | cytosol | 2.3.1.51 | uncultured_Anaerotruncus_sp_ERR1022410.RAST.CDS.2998 | -
CDP-diacylglycerol synthetase (n-C18:1) | CTP + H+ + 1,2-dioctadec-11-enoyl-sn-glycerol 3-phosphate -> CDP-1,2-dioctadec-11-enoylglycerol + Diphosphate | cytosol | 2.7.7.41 | uncultured_Anaerotruncus_sp_ERR1022410.RAST.CDS.7531 or uncultured_Anaerotruncus_sp_ERR1022410.RAST.CDS.1945 | -
Phosphatidylglycerol synthase (n-C18:1) | CDP-1,2-dioctadec-11-enoylglycerol + Glycerol 3-phosphate -> CMP + H+ + Phosphatidylglycerophosphate (dioctadec-11-enoyl, n-C18:1) | cytosol | 2.7.8.5 | uncultured_Anaerotruncus_sp_ERR1022410.RAST.CDS.6877 | -
Phosphatidylserine syntase (n-C18:1) | CDP-1,2-dioctadec-11-enoylglycerol + L-serine -> CMP + H+ + phosphatidylserine (dioctadec-11-enoyl, n-C18:1) | cytosol | 2.7.8.8 | uncultured_Anaerotruncus_sp_ERR1022410.RAST.CDS.2001 | -
Phosphatidylserine decarboxylase (n-C18:1) | H+ + phosphatidylserine (dioctadec-11-enoyl, n-C18:1) -> CO2 + phosphatidylethanolamine (dioctadec-11-enoyl, n-C18:1) | cytosol | 4.1.1.65 | uncultured_Anaerotruncus_sp_ERR1022410.RAST.CDS.2000 | -
anteisoheptadecanoyl-UDP-glucosyltransferase (monoglucosyl) | 1,2-Dianteisoheptadecanoyl-sn-glycerol + UDPglucose <-> H+ + Monoglucosyl-1,2 dianteisoheptadecanoylglycerol + UDP | cytosol | - | uncultured_Anaerotruncus_sp_ERR1022410.RAST.CDS.6858 | -
anteisoheptadecanoyl-UDP-glucosyltransferase (diglucosyl) | Monoglucosyl-1,2 dianteisoheptadecanoylglycerol + UDPglucose <-> Diglucosyl-1,2 dianteisoheptadecanoylglycerol + H+ + UDP | cytosol | - | uncultured_Anaerotruncus_sp_ERR1022410.RAST.CDS.6858 | -
anteisopentadecanoyl-UDP-glucosyltransferase (monoglucosyl) | 1,2-Dianteisopentadecanoyl-sn-glycerol + UDPglucose <-> H+ + Monoglucosyl-1,2 dianteisopentadecanoylglycerol + UDP | cytosol | - | uncultured_Anaerotruncus_sp_ERR1022410.RAST.CDS.6858 | -
anteisopentadecanoyl-UDP-glucosyltransferase (diglucosyl) | Monoglucosyl-1,2 dianteisopentadecanoylglycerol + UDPglucose <-> Diglucosyl-1,2 dianteisopentadecanoylglycerol + H+ + UDP | cytosol | - | uncultured_Anaerotruncus_sp_ERR1022410.RAST.CDS.6858 | -
diacylglycerol kinase (n-C12:0) | 1,2-Diacyl-sn-glycerol (didodecanoyl, n-C12:0) + ATP -> ADP + H+ + 1,2-didodecanoyl-sn-glycerol 3-phosphate | cytosol | 2.7.1.107 | uncultured_Anaerotruncus_sp_ERR1022410.RAST.CDS.7100 | -
CDP-diacylglycerol synthetase (n-C12:0) | CTP + H+ + 1,2-didodecanoyl-sn-glycerol 3-phosphate -> CDP-1,2-didodecanoylglycerol + Diphosphate | cytosol | 2.7.7.41 | uncultured_Anaerotruncus_sp_ERR1022410.RAST.CDS.7531 or uncultured_Anaerotruncus_sp_ERR1022410.RAST.CDS.1945 | -
Phosphatidylglycerol synthase (n-C12:0) | CDP-1,2-didodecanoylglycerol + Glycerol 3-phosphate -> CMP + H+ + Phosphatidylglycerophosphate (didodecanoyl, n-C12:0) | cytosol | 2.7.8.5 | uncultured_Anaerotruncus_sp_ERR1022410.RAST.CDS.6877 | -
Phosphatidylserine syntase (n-C12:0) | CDP-1,2-didodecanoylglycerol + L-serine -> CMP + H+ + phosphatidylserine (didodecanoyl, n-C12:0) | cytosol | 2.7.8.8 | uncultured_Anaerotruncus_sp_ERR1022410.RAST.CDS.2001 | -
Phosphatidylserine decarboxylase (n-C12:0) | H+ + phosphatidylserine (didodecanoyl, n-C12:0) -> CO2 + phosphatidylethanolamine (didodecanoyl, n-C12:0) | cytosol | 4.1.1.65 | uncultured_Anaerotruncus_sp_ERR1022410.RAST.CDS.2000 | -
diacylglycerol kinase (n-C14:0) | 1,2-Diacyl-sn-glycerol (ditetradecanoyl, n-C14:0) + ATP -> ADP + H+ + 1,2-ditetradecanoyl-sn-glycerol 3-phosphate | cytosol | 2.7.1.107 | uncultured_Anaerotruncus_sp_ERR1022410.RAST.CDS.7100 | -
diacylglycerol kinase (n-C14:1) | 1,2-Diacyl-sn-glycerol (ditetradec-7-enoyl, n-C14:1) + ATP -> ADP + H+ + 1,2-ditetradec-7-enoyl-sn-glycerol 3-phosphate | cytosol | 2.7.1.107 | uncultured_Anaerotruncus_sp_ERR1022410.RAST.CDS.7100 | -
CDP-diacylglycerol synthetase (n-C14:1) | CTP + H+ + 1,2-ditetradec-7-enoyl-sn-glycerol 3-phosphate -> CDP-1,2-ditetradec-7-enoylglycerol + Diphosphate | cytosol | 2.7.7.41 | uncultured_Anaerotruncus_sp_ERR1022410.RAST.CDS.1945 or uncultured_Anaerotruncus_sp_ERR1022410.RAST.CDS.7531 | -
Phosphatidylglycerol synthase (n-C14:1) | CDP-1,2-ditetradec-7-enoylglycerol + Glycerol 3-phosphate -> CMP + H+ + Phosphatidylglycerophosphate (ditetradec-7-enoyl, n-C14:1) | cytosol | 2.7.8.5 | uncultured_Anaerotruncus_sp_ERR1022410.RAST.CDS.6877 | -
Phosphatidylserine syntase (n-C14:1) | CDP-1,2-ditetradec-7-enoylglycerol + L-serine -> CMP + H+ + phosphatidylserine (ditetradec-7-enoyl, n-C14:1) | cytosol | 2.7.8.8 | uncultured_Anaerotruncus_sp_ERR1022410.RAST.CDS.2001 | -
Phosphatidylserine decarboxylase (n-C14:1) | H+ + phosphatidylserine (ditetradec-7-enoyl, n-C14:1) -> CO2 + phosphatidylethanolamine (ditetradec-7-enoyl, n-C14:1) | cytosol | 4.1.1.65 | uncultured_Anaerotruncus_sp_ERR1022410.RAST.CDS.2000 | -
diacylglycerol kinase (n-C16:0) | 1,2-Diacyl-sn-glycerol (dihexadecanoyl, n-C16:0) + ATP -> ADP + H+ + 1,2-dihexadecanoyl-sn-glycerol 3-phosphate | cytosol | 2.7.1.107 | uncultured_Anaerotruncus_sp_ERR1022410.RAST.CDS.7100 | -
CDP-diacylglycerol synthetase (n-C16:0) | CTP + H+ + 1,2-dihexadecanoyl-sn-glycerol 3-phosphate -> CDP-1,2-dihexadecanoylglycerol + Diphosphate | cytosol | 2.7.7.41 | uncultured_Anaerotruncus_sp_ERR1022410.RAST.CDS.1945 or uncultured_Anaerotruncus_sp_ERR1022410.RAST.CDS.7531 | -
Phosphatidylglycerol synthase (n-C16:0) | CDP-1,2-dihexadecanoylglycerol + Glycerol 3-phosphate -> CMP + H+ + Phosphatidylglycerophosphate (dihexadecanoyl, n-C16:0) | cytosol | 2.7.8.5 | uncultured_Anaerotruncus_sp_ERR1022410.RAST.CDS.6877 | -
Phosphatidylserine syntase (n-C16:0) | CDP-1,2-dihexadecanoylglycerol + L-serine -> CMP + H+ + phosphatidylserine (dihexadecanoyl, n-C16:0) | cytosol | 2.7.8.8 | uncultured_Anaerotruncus_sp_ERR1022410.RAST.CDS.2001 | -
Phosphatidylserine decarboxylase (n-C16:0) | H+ + phosphatidylserine (dihexadecanoyl, n-C16:0) -> CO2 + phosphatidylethanolamine (dihexadecanoyl, n-C16:0) | cytosol | 4.1.1.65 | uncultured_Anaerotruncus_sp_ERR1022410.RAST.CDS.2000 | -
diacylglycerol kinase (n-C16:1) | 1,2-Diacyl-sn-glycerol (dihexadec-9-enoyl, n-C16:1) + ATP -> ADP + H+ + 1,2-dihexadec-9-enoyl-sn-glycerol 3-phosphate | cytosol | 2.7.1.107 | uncultured_Anaerotruncus_sp_ERR1022410.RAST.CDS.7100 | -
CDP-diacylglycerol synthetase (n-C16:1) | CTP + H+ + 1,2-dihexadec-9-enoyl-sn-glycerol 3-phosphate -> CDP-1,2-dihexadec-9-enoylglycerol + Diphosphate | cytosol | 2.7.7.41 | uncultured_Anaerotruncus_sp_ERR1022410.RAST.CDS.7531 or uncultured_Anaerotruncus_sp_ERR1022410.RAST.CDS.1945 | -
Phosphatidylglycerol synthase (n-C16:1) | CDP-1,2-dihexadec-9-enoylglycerol + Glycerol 3-phosphate -> CMP + H+ + Phosphatidylglycerophosphate (dihexadec-9-enoyl, n-C16:1) | cytosol | 2.7.8.5 | uncultured_Anaerotruncus_sp_ERR1022410.RAST.CDS.6877 | -
Phosphatidylserine syntase (n-C16:1) | CDP-1,2-dihexadec-9-enoylglycerol + L-serine -> CMP + H+ + phosphatidylserine (dihexadec-9-enoyl, n-C16:1) | cytosol | 2.7.8.8 | uncultured_Anaerotruncus_sp_ERR1022410.RAST.CDS.2001 | -
Phosphatidylserine decarboxylase (n-C16:1) | H+ + phosphatidylserine (dihexadec-9-enoyl, n-C16:1) -> CO2 + phosphatidylethanolamine (dihexadec-9enoyl, n-C16:1) | cytosol | 4.1.1.65 | uncultured_Anaerotruncus_sp_ERR1022410.RAST.CDS.2000 | -
diacylglycerol kinase (n-C18:0) | 1,2-Diacyl-sn-glycerol (dioctadecanoyl, n-C18:0) + ATP -> ADP + H+ + 1,2-dioctadecanoyl-sn-glycerol 3-phosphate | cytosol | 2.7.1.107 | uncultured_Anaerotruncus_sp_ERR1022410.RAST.CDS.7100 | -
CDP-diacylglycerol synthetase (n-C18:0) | CTP + H+ + 1,2-dioctadecanoyl-sn-glycerol 3-phosphate -> CDP-1,2-dioctadecanoylglycerol + Diphosphate | cytosol | 2.7.7.41 | uncultured_Anaerotruncus_sp_ERR1022410.RAST.CDS.1945 or uncultured_Anaerotruncus_sp_ERR1022410.RAST.CDS.7531 | -
Phosphatidylglycerol synthase (n-C18:0) | CDP-1,2-dioctadecanoylglycerol + Glycerol 3-phosphate -> CMP + H+ + Phosphatidylglycerophosphate (dioctadecanoyl, n-C18:0) | cytosol | 2.7.8.5 | uncultured_Anaerotruncus_sp_ERR1022410.RAST.CDS.6877 | -
phosphatidylglycerol phosphate phosphatase (n-C18:0) | H2O + Phosphatidylglycerophosphate (dioctadecanoyl, n-C18:0) -> Phosphatidylglycerol (dioctadecanoyl, n-C18:0) + phosphate | cytosol | 3.1.3.27 | - | -
stearoyl-cardiolipin synthase | 2 Phosphatidylglycerol (dioctadecanoyl, n-C18:0) <-> cardiolipin (tetraoctadecanoyl, n-C18:0) + Glycerol | cytosol | 2.7.8.- | - | -
Glycerol dehydrogenase | Glycerol + NAD+ -> glycerone + H+ + NADH | cytosol | 1.1.1.6 | uncultured_Anaerotruncus_sp_ERR1022410.RAST.CDS.5019 | -
Glycerol Kinase | ATP + Glycerol -> ADP + Glycerol 3-phosphate + H+ | cytosol | 2.7.1.30 | uncultured_Anaerotruncus_sp_ERR1022410.RAST.CDS.6061 | -
glycerol-3-phosphate acyltransferase (C12:0) | Dodecanoyl-ACP (n-C12:0ACP) + Glycerol 3-phosphate -> 1-acyl-sn-glycerol 3-phosphate(2-) + acyl carrier protein | cytosol | 2.3.1.15 | uncultured_Anaerotruncus_sp_ERR1022410.RAST.CDS.1508 or uncultured_Anaerotruncus_sp_ERR1022410.RAST.CDS.4884 or uncultured_Anaerotruncus_sp_ERR1022410.RAST.CDS.1514 or uncultured_Anaerotruncus_sp_ERR1022410.RAST.CDS.6136 | -
Lysophospholipase L1 (2-acylglycerophosphotidate, n-C12:0) | 1-acyl-sn-glycerol 3-phosphate(2-) + H2O -> laurate + Glycerol 3-phosphate + H+ | cytosol | 3.1.1.5 | uncultured_Anaerotruncus_sp_ERR1022410.RAST.CDS.5621 | -
glycerol-3-phosphate acyltransferase (C14:1) | Glycerol 3-phosphate + cis-tetradec-7-enoyl-[acyl-carrier protein] (n-C14:1) -> 1-tetradec-7-enoyl-sn-glycerol 3-phosphate + acyl carrier protein | cytosol | 2.3.1.15 | uncultured_Anaerotruncus_sp_ERR1022410.RAST.CDS.1514 or uncultured_Anaerotruncus_sp_ERR1022410.RAST.CDS.6136 or uncultured_Anaerotruncus_sp_ERR1022410.RAST.CDS.1508 or uncultured_Anaerotruncus_sp_ERR1022410.RAST.CDS.4884 | -
Lysophospholipase L1 (2-acylglycerophosphotidate, n-C14:1) | 1-tetradec-7-enoyl-sn-glycerol 3-phosphate + H2O -> Glycerol 3-phosphate + H+ + tetradecenoate (n-C14:1) | cytosol | 3.1.1.5 | uncultured_Anaerotruncus_sp_ERR1022410.RAST.CDS.5621 | -
glycerol-3-phosphate acyltransferase (C16:0) | Glycerol 3-phosphate + Palmitoyl-ACP (n-C16:0ACP) -> 1-hexadecanoyl-sn-glycerol 3-phosphate + acyl carrier protein | cytosol | 2.3.1.15 | uncultured_Anaerotruncus_sp_ERR1022410.RAST.CDS.6136 or uncultured_Anaerotruncus_sp_ERR1022410.RAST.CDS.1514 or uncultured_Anaerotruncus_sp_ERR1022410.RAST.CDS.4884 or uncultured_Anaerotruncus_sp_ERR1022410.RAST.CDS.1508 | -
Lysophospholipase L1 (2-acylglycerophosphotidate, n-C16:0) | 1-hexadecanoyl-sn-glycerol 3-phosphate + H2O -> Glycerol 3-phosphate + H+ + Hexadecanoate (n-C16:0) | cytosol | 3.1.1.5 | uncultured_Anaerotruncus_sp_ERR1022410.RAST.CDS.5621 | -
glycerol-3-phosphate cytidylyltransferase | CTP + Glycerol 3-phosphate + H+ -> CDPglycerol + Diphosphate | cytosol | 2.7.7.39 | uncultured_Anaerotruncus_sp_ERR1022410.RAST.CDS.6617 | -
Glycerol-3-Phosphate Dehydrogenase (NAD) | Glycerol 3-phosphate + NAD+ <-> Dihydroxyacetone phosphate + H+ + NADH | cytosol | 1.1.1.94 | uncultured_Anaerotruncus_sp_ERR1022410.RAST.CDS.579 or uncultured_Anaerotruncus_sp_ERR1022410.RAST.CDS.7266 | -
Alkaline Phosphatase | Dihydroxyacetone phosphate + H2O -> glycerone + phosphate | cytosol | 3.1.3.1 | uncultured_Anaerotruncus_sp_ERR1022410.RAST.CDS.2858 or uncultured_Anaerotruncus_sp_ERR1022410.RAST.CDS.1628 or uncultured_Anaerotruncus_sp_ERR1022410.RAST.CDS.1327 | -
glycerol-3-phosphate dehydrogenase (NADP) | Glycerol 3-phosphate + NADP+ -> Dihydroxyacetone phosphate + H+ + NADPH | cytosol | 1.1.1.94 | uncultured_Anaerotruncus_sp_ERR1022410.RAST.CDS.7266 or uncultured_Anaerotruncus_sp_ERR1022410.RAST.CDS.579 | -
anteisopentadecanoyl-CDPdiacylglycerolsn-glycerol-3-phosphate 3-phosphatidyltransferase | CDP-1,2-dianteisopentadecanoylglycerol (12-methyl-tetradecanoyl, anteiso-C15) + Glycerol 3-phosphate -> CMP + H+ + Phosphatidylglycerophosphate (12-methyl-tetradecanoyl, anteiso-C15) | cytosol | 2.7.8.5 | uncultured_Anaerotruncus_sp_ERR1022410.RAST.CDS.6877 | -
anteisoheptadecanoyl-CDPdiacylglycerolsn-glycerol-3-phosphate 3-phosphatidyltransferase | CDP-1,2-dianteisoheptadecanoylglycerol (14-methyl-hexadecanoyl, anteiso-C17) + Glycerol 3-phosphate -> CMP + H+ + Phosphatidylglycerophosphate (14-methyl-hexadecanoyl, anteiso-C17) | cytosol | 2.7.8.5 | uncultured_Anaerotruncus_sp_ERR1022410.RAST.CDS.6877 | -
isotetradecanoyl-CDPdiacylglycerolsn-glycerol-3-phosphate 3-phosphatidyltransferase | CDP-1,2-diisotetradecanoylglycerol (12-methyl-tridecanoyl, iso-C14) + Glycerol 3-phosphate -> CMP + H+ + Phosphatidylglycerophosphate (12-methyltridecanoyl, iso-C14) | cytosol | 2.7.8.5 | uncultured_Anaerotruncus_sp_ERR1022410.RAST.CDS.6877 | -
isopentadecanoyl-CDPdiacylglycerolsn-glycerol-3-phosphate 3-phosphatidyltransferase | CDP-1,2-diisopentadecanoylglycerol (13-methyl-tetradecanoyl, iso-C15) + Glycerol 3-phosphate -> CMP + H+ + Phosphatidylglycerophosphate (13-methyltetradecanoyl, iso-C15) | cytosol | 2.7.8.5 | uncultured_Anaerotruncus_sp_ERR1022410.RAST.CDS.6877 | -
isohexadecanoyl-CDPdiacylglycerolsn-glycerol-3-phosphate 3-phosphatidyltransferase | CDP-1,2-diisohexadecanoylglycerol (14-methyl-pentadecanoyl, iso-C16) + Glycerol 3-phosphate -> CMP + H+ + Phosphatidylglycerophosphate (14-methylpentadecanoyl, iso-C16) | cytosol | 2.7.8.5 | uncultured_Anaerotruncus_sp_ERR1022410.RAST.CDS.6877 | -
isoheptadecanoyl-CDPdiacylglycerolsn-glycerol-3-phosphate 3-phosphatidyltransferase | CDP-1,2-diisoheptadecanoylglycerol (15-methyl-hexadecanoyl, iso-C17) + Glycerol 3-phosphate -> CMP + H+ + Phosphatidylglycerophosphate (15-methyl-hexadecanoyl, iso-C17) | cytosol | 2.7.8.5 | uncultured_Anaerotruncus_sp_ERR1022410.RAST.CDS.6877 | -
Phosphatidylserine syntase (n-C18:0) | CDP-1,2-dioctadecanoylglycerol + L-serine -> CMP + H+ + phosphatidylserine (dioctadecanoyl, n-C18:0) | cytosol | 2.7.8.8 | uncultured_Anaerotruncus_sp_ERR1022410.RAST.CDS.2001 | -
Phosphatidylserine decarboxylase (n-C18:0) | H+ + phosphatidylserine (dioctadecanoyl, n-C18:0) -> CO2 + phosphatidylethanolamine (dioctadecanoyl, n-C18:0) | cytosol | 4.1.1.65 | uncultured_Anaerotruncus_sp_ERR1022410.RAST.CDS.2000 | -
diacylglycerol kinase (n-C18:1) | 1,2-Diacyl-sn-glycerol (dioctadec-11-enoyl, n-C18:1) + ATP -> ADP + H+ + 1,2-dioctadec-11-enoyl-sn-glycerol 3-phosphate | cytosol | 2.7.1.107 | uncultured_Anaerotruncus_sp_ERR1022410.RAST.CDS.7100 | -
Glycerophosphodiester Phosphodiesterase (Glycerophosphocholine) | sn-Glycero-3-phosphocholine + H2O -> Choline + Glycerol 3-phosphate + H+ | cytosol | 3.1.4.2, 3.1.4.46 | uncultured_Anaerotruncus_sp_ERR1022410.RAST.CDS.7204 | -
Glycerophosphodiester phosphodiesterase (Glycerophosphoserine) | Glycerophosphoserine + H2O -> Glycerol 3-phosphate + H+ + L-serine | cytosol | 3.1.4.46 | uncultured_Anaerotruncus_sp_ERR1022410.RAST.CDS.7204 | -
anteisopentadecanoyl-CDPdiacylglycerol-serine O-phosphatidyltransferase | CDP-1,2-dianteisopentadecanoylglycerol (12-methyl-tetradecanoyl, anteiso-C15) + L-serine -> CMP + H+ + Phosphatidylserine (12-methyl-tetradecanoyl, anteiso-C15) | cytosol | 2.7.8.8 | uncultured_Anaerotruncus_sp_ERR1022410.RAST.CDS.2001 | -
anteisopentadecanoyl-phosphatidylserine decarboxylase | H+ + Phosphatidylserine (12-methyl-tetradecanoyl, anteiso-C15) -> CO2 + Phosphatidylethanolamine (12-methyl-tetradecanoyl, anteiso-C15) | cytosol | 4.1.1.65 | uncultured_Anaerotruncus_sp_ERR1022410.RAST.CDS.2000 | -
anteisoheptadecanoyl-CDPdiacylglycerol-serine O-phosphatidyltransferase | CDP-1,2-dianteisoheptadecanoylglycerol (14-methyl-hexadecanoyl, anteiso-C17) + L-serine -> CMP + H+ + Phosphatidylserine (14-methyl-hexadecanoyl, anteiso-C17) | cytosol | 2.7.8.8 | uncultured_Anaerotruncus_sp_ERR1022410.RAST.CDS.2001 | -
anteisoheptadecanoyl-phosphatidylserine decarboxylase | H+ + Phosphatidylserine (14-methyl-hexadecanoyl, anteiso-C17) -> CO2 + Phosphatidylethanolamine (14-methyl-hexadecanoyl, anteiso-C17) | cytosol | 4.1.1.65 | uncultured_Anaerotruncus_sp_ERR1022410.RAST.CDS.2000 | -
isotetradecanoyl-CDPdiacylglycerol-serine O-phosphatidyltransferase | CDP-1,2-diisotetradecanoylglycerol (12-methyl-tridecanoyl, iso-C14) + L-serine -> CMP + H+ + Phosphatidylserine (12-methyl-tridecanoyl, iso-C14) | cytosol | 2.7.8.8 | uncultured_Anaerotruncus_sp_ERR1022410.RAST.CDS.2001 | -
isotetradecanoyl-phosphatidylserine decarboxylase | H+ + Phosphatidylserine (12-methyl-tridecanoyl, iso-C14) -> CO2 + Phosphatidylethanolamine (12-methyl-tridecanoyl, iso-C14) | cytosol | 4.1.1.65 | uncultured_Anaerotruncus_sp_ERR1022410.RAST.CDS.2000 | -
isopentadecanoyl-CDPdiacylglycerol-serine O-phosphatidyltransferase | CDP-1,2-diisopentadecanoylglycerol (13-methyl-tetradecanoyl, iso-C15) + L-serine -> CMP + H+ + Phosphatidylserine (13-methyl-tetradecanoyl, iso-C15) | cytosol | 2.7.8.8 | uncultured_Anaerotruncus_sp_ERR1022410.RAST.CDS.2001 | -
isopentadecanoyl-phosphatidylserine decarboxylase | H+ + Phosphatidylserine (13-methyl-tetradecanoyl, iso-C15) -> CO2 + Phosphatidylethanolamine (13-methyl-tetradecanoyl, iso-C15) | cytosol | 4.1.1.65 | uncultured_Anaerotruncus_sp_ERR1022410.RAST.CDS.2000 | -
isohexadecanoyl-CDPdiacylglycerol-serine O-phosphatidyltransferase | CDP-1,2-diisohexadecanoylglycerol (14-methyl-pentadecanoyl, iso-C16) + L-serine -> CMP + H+ + Phosphatidylserine (14-methyl-pentadecanoyl, iso-C16) | cytosol | 2.7.8.8 | uncultured_Anaerotruncus_sp_ERR1022410.RAST.CDS.2001 | -
isohexadecanoyl-phosphatidylserine decarboxylase | H+ + Phosphatidylserine (14-methyl-pentadecanoyl, iso-C16) -> CO2 + Phosphatidylethanolamine (14-methyl-pentadecanoyl, iso-C16) | cytosol | 4.1.1.65 | uncultured_Anaerotruncus_sp_ERR1022410.RAST.CDS.2000 | -
isoheptadecanoyl-CDPdiacylglycerol-serine O-phosphatidyltransferase | CDP-1,2-diisoheptadecanoylglycerol (15-methyl-hexadecanoyl, iso-C17) + L-serine -> CMP + H+ + Phosphatidylserine (15-methyl-hexadecanoyl, iso-C17) | cytosol | 2.7.8.8 | uncultured_Anaerotruncus_sp_ERR1022410.RAST.CDS.2001 | -
isoheptadecanoyl-phosphatidylserine decarboxylase | H+ + Phosphatidylserine (15-methyl-hexadecanoyl, iso-C17) -> CO2 + Phosphatidylethanolamine (15-methyl-hexadecanoyl, iso-C17) | cytosol | 4.1.1.65 | uncultured_Anaerotruncus_sp_ERR1022410.RAST.CDS.2000 | -
anteisoheptadecanoyl-Diacylglycerol kinase | 1,2-Dianteisoheptadecanoyl-sn-glycerol + ATP -> ADP + H+ + 1,2-dianteisoheptadecanoyl-sn-glycerol 3-phosphate (14-methyl-hexadecanoyl, anteiso-C17) | cytosol | 2.7.1.107 | uncultured_Anaerotruncus_sp_ERR1022410.RAST.CDS.7100 | -
anteisoheptadecanoyl-phosphatidate cytidylyltransferase | CTP + H+ + 1,2-dianteisoheptadecanoyl-sn-glycerol 3-phosphate (14-methyl-hexadecanoyl, anteiso-C17) -> CDP-1,2-dianteisoheptadecanoylglycerol (14-methyl-hexadecanoyl, anteiso-C17) + Diphosphate | cytosol | 2.7.7.41 | uncultured_Anaerotruncus_sp_ERR1022410.RAST.CDS.7531 or uncultured_Anaerotruncus_sp_ERR1022410.RAST.CDS.1945 | -
anteisopentadecanoyl-Diacylglycerol kinase | 1,2-Dianteisopentadecanoyl-sn-glycerol + ATP -> ADP + H+ + 1,2-dianteisopentadecanoyl-sn-glycerol 3-phosphate (12-methyl-tetradecanoyl, anteiso-C15) | cytosol | 2.7.1.107 | uncultured_Anaerotruncus_sp_ERR1022410.RAST.CDS.7100 | -
anteisopentadecanoyl-phosphatidate cytidylyltransferase | CTP + H+ + 1,2-dianteisopentadecanoyl-sn-glycerol 3-phosphate (12-methyl-tetradecanoyl, anteiso-C15) -> CDP-1,2-dianteisopentadecanoylglycerol (12-methyl-tetradecanoyl, anteiso-C15) + Diphosphate | cytosol | 2.7.7.41 | uncultured_Anaerotruncus_sp_ERR1022410.RAST.CDS.7531 or uncultured_Anaerotruncus_sp_ERR1022410.RAST.CDS.1945 | -
isoheptadecanoyl-Diacylglycerol kinase | 1,2-Diisoheptadecanoyl-sn-glycerol + ATP -> ADP + H+ + 1,2-diisoheptadecanoyl-sn-glycerol 3-phosphate (15-methyl-hexadecanoyl, iso-C17) | cytosol | 2.7.1.107 | uncultured_Anaerotruncus_sp_ERR1022410.RAST.CDS.7100 | -
isoheptadecanoyl-phosphatidate cytidylyltransferase | CTP + H+ + 1,2-diisoheptadecanoyl-sn-glycerol 3-phosphate (15-methyl-hexadecanoyl, iso-C17) -> CDP-1,2-diisoheptadecanoylglycerol (15-methyl-hexadecanoyl, iso-C17) + Diphosphate | cytosol | 2.7.7.41 | uncultured_Anaerotruncus_sp_ERR1022410.RAST.CDS.1945 or uncultured_Anaerotruncus_sp_ERR1022410.RAST.CDS.7531 | -
isohexadecanoyl-Diacylglycerol kinase | 1,2-Diisohexadecanoyl-sn-glycerol + ATP -> ADP + H+ + 1,2-diisohexadecanoyl-sn-glycerol 3-phosphate (14-methyl-pentadecanoyl, iso-C16) | cytosol | 2.7.1.107 | uncultured_Anaerotruncus_sp_ERR1022410.RAST.CDS.7100 | -
isohexadecanoyl-phosphatidate cytidylyltransferase | CTP + H+ + 1,2-diisohexadecanoyl-sn-glycerol 3-phosphate (14-methyl-pentadecanoyl, iso-C16) -> CDP-1,2-diisohexadecanoylglycerol (14-methyl-pentadecanoyl, iso-C16) + Diphosphate | cytosol | 2.7.7.41 | uncultured_Anaerotruncus_sp_ERR1022410.RAST.CDS.7531 or uncultured_Anaerotruncus_sp_ERR1022410.RAST.CDS.1945 | -
isopentadecanoyl-Diacylglycerol kinase | 1,2-Diisopentadecanoyl-sn-glycerol + ATP -> ADP + H+ + 1,2-diisopentadecanoyl-sn-glycerol 3-phosphate (13-methyl-tetradecanoyl, iso-C15) | cytosol | 2.7.1.107 | uncultured_Anaerotruncus_sp_ERR1022410.RAST.CDS.7100 | -
isopentadecanoyl-phosphatidate cytidylyltransferase | CTP + H+ + 1,2-diisopentadecanoyl-sn-glycerol 3-phosphate (13-methyl-tetradecanoyl, iso-C15) -> CDP-1,2-diisopentadecanoylglycerol (13-methyl-tetradecanoyl, iso-C15) + Diphosphate | cytosol | 2.7.7.41 | uncultured_Anaerotruncus_sp_ERR1022410.RAST.CDS.7531 or uncultured_Anaerotruncus_sp_ERR1022410.RAST.CDS.1945 | -
isotetradecanoyl-Diacylglycerol kinase | 1,2-Diisotetradecanoyl-sn-glycerol + ATP -> ADP + H+ + 1,2-diisotetradecanoyl-sn-glycerol 3-phosphate (12-methyl-tridecanoyl, iso-C14) | cytosol | 2.7.1.107 | uncultured_Anaerotruncus_sp_ERR1022410.RAST.CDS.7100 | -
isotetradecanoyl-phosphatidate cytidylyltransferase | CTP + H+ + 1,2-diisotetradecanoyl-sn-glycerol 3-phosphate (12-methyl-tridecanoyl, iso-C14) -> CDP-1,2-diisotetradecanoylglycerol (12-methyl-tridecanoyl, iso-C14) + Diphosphate | cytosol | 2.7.7.41 | uncultured_Anaerotruncus_sp_ERR1022410.RAST.CDS.1945 or uncultured_Anaerotruncus_sp_ERR1022410.RAST.CDS.7531 | -
Lysophospholipase L1 (2-acylglycerophosphotidate, n-C14:0) | 1-tetradecanoyl-sn-glycerol 3-phosphate + H2O -> Glycerol 3-phosphate + H+ + tetradecanoate (n-C14:0) | cytosol | 3.1.1.5 | uncultured_Anaerotruncus_sp_ERR1022410.RAST.CDS.5621 | -
Lysophospholipase L1 (2-acylglycerophosphotidate, n-C16:1) | 1-hexadec-9-enoyl-sn-glycerol 3-phosphate + H2O -> Glycerol 3-phosphate + H+ + Hexadecenoate (n-C16:1) | cytosol | 3.1.1.5 | uncultured_Anaerotruncus_sp_ERR1022410.RAST.CDS.5621 | -
Lysophospholipase L1 (2-acylglycerophosphotidate, n-C18:0) | 1-octadecanoyl-sn-glycerol 3-phosphate + H2O -> Glycerol 3-phosphate + H+ + octadecanoate (n-C18:0) | cytosol | 3.1.1.5 | uncultured_Anaerotruncus_sp_ERR1022410.RAST.CDS.5621 | -
Lysophospholipase L1 (2-acylglycerophosphotidate, n-C18:1) | 1-octadec-11-enoyl-sn-glycerol 3-phosphate + H2O -> Glycerol 3-phosphate + H+ + octadecenoate (n-C18:1) | cytosol | 3.1.1.5 | uncultured_Anaerotruncus_sp_ERR1022410.RAST.CDS.5621 | -
Lysophospholipase L1 (2-acylglycerophosphoethanolamine, n-C12:0) | 1-Acyl-sn-glycero-3-phosphoethanolamine (n-C12:0) + H2O -> laurate + sn-Glycero-3-phosphoethanolamine + H+ | cytosol | 3.1.1.5 | uncultured_Anaerotruncus_sp_ERR1022410.RAST.CDS.5621 | -
Glycerophosphodiester phosphodiesterase (Glycerophosphoethanolamine) | sn-Glycero-3-phosphoethanolamine + H2O -> Ethanolamine + Glycerol 3-phosphate + H+ | cytosol | 3.1.4.46 | uncultured_Anaerotruncus_sp_ERR1022410.RAST.CDS.7204 | -
Lysophospholipase L1 (2-acylglycerophosphoethanolamine, n-C14:0) | 1-Acyl-sn-glycero-3-phosphoethanolamine (n-C14:0) + H2O -> sn-Glycero-3-phosphoethanolamine + H+ + tetradecanoate (n-C14:0) | cytosol | 3.1.1.5 | uncultured_Anaerotruncus_sp_ERR1022410.RAST.CDS.5621 | -
Lysophospholipase L1 (2-acylglycerophosphoethanolamine, n-C14:1) | 1-Acyl-sn-glycero-3-phosphoethanolamine (n-C14:1) + H2O -> sn-Glycero-3-phosphoethanolamine + H+ + tetradecenoate (n-C14:1) | cytosol | 3.1.1.5 | uncultured_Anaerotruncus_sp_ERR1022410.RAST.CDS.5621 | -
Lysophospholipase L1 (2-acylglycerophosphoethanolamine, n-C16:0) | 1-Acyl-sn-glycero-3-phosphoethanolamine (n-C16:0) + H2O -> sn-Glycero-3-phosphoethanolamine + H+ + Hexadecanoate (n-C16:0) | cytosol | 3.1.1.5 | uncultured_Anaerotruncus_sp_ERR1022410.RAST.CDS.5621 | -
Lysophospholipase L1 (2-acylglycerophosphoethanolamine, n-C16:1) | 1-Acyl-sn-glycero-3-phosphoethanolamine (n-C16:1) + H2O -> sn-Glycero-3-phosphoethanolamine + H+ + Hexadecenoate (n-C16:1) | cytosol | 3.1.1.5 | uncultured_Anaerotruncus_sp_ERR1022410.RAST.CDS.5621 | -
Lysophospholipase L1 (2-acylglycerophosphoglycerol, n-C12:0) | 1-Acyl-sn-glycero-3-phosphoglycerol (n-C12:0) + H2O -> laurate + Glycerophosphoglycerol + H+ | cytosol | 3.1.1.5 | uncultured_Anaerotruncus_sp_ERR1022410.RAST.CDS.5621 | -
Glycerophosphodiester phosphodiesterase (Glycerophosphoglycerol) | Glycerophosphoglycerol + H2O -> Glycerol 3-phosphate + Glycerol + H+ | cytosol | 3.1.4.46 | uncultured_Anaerotruncus_sp_ERR1022410.RAST.CDS.7204 | -
Lysophospholipase L1 (2-acylglycerophosphoglycerol, n-C14:0) | 1-Acyl-sn-glycero-3-phosphoglycerol (n-C14:0) + H2O -> Glycerophosphoglycerol + H+ + tetradecanoate (n-C14:0) | cytosol | 3.1.1.5 | uncultured_Anaerotruncus_sp_ERR1022410.RAST.CDS.5621 | -
Lysophospholipase L1 (2-acylglycerophosphoglycerol, n-C14:1) | 1-Acyl-sn-glycero-3-phosphoglycerol (n-C14:1) + H2O -> Glycerophosphoglycerol + H+ + tetradecenoate (n-C14:1) | cytosol | 3.1.1.5 | uncultured_Anaerotruncus_sp_ERR1022410.RAST.CDS.5621 | -
Lysophospholipase L1 (2-acylglycerophosphoglycerol, n-C16:0) | 1-Acyl-sn-glycero-3-phosphoglycerol (n-C16:0) + H2O -> Glycerophosphoglycerol + H+ + Hexadecanoate (n-C16:0) | cytosol | 3.1.1.5 | uncultured_Anaerotruncus_sp_ERR1022410.RAST.CDS.5621 | -
Lysophospholipase L1 (2-acylglycerophosphoglycerol, n-C16:1) | 1-Acyl-sn-glycero-3-phosphoglycerol (n-C16:1) + H2O -> Glycerophosphoglycerol + H+ + Hexadecenoate (n-C16:1) | cytosol | 3.1.1.5 | uncultured_Anaerotruncus_sp_ERR1022410.RAST.CDS.5621 | -
Lysophospholipase L1 (2-acylglycerophosphoglycerol, n-C18:0) | 1-Acyl-sn-glycero-3-phosphoglycerol (n-C18:0) + H2O -> Glycerophosphoglycerol + H+ + octadecanoate (n-C18:0) | cytosol | 3.1.1.5 | uncultured_Anaerotruncus_sp_ERR1022410.RAST.CDS.5621 | -
Lysophospholipase L1 (2-acylglycerophosphoglycerol, n-C18:1) | 1-Acyl-sn-glycero-3-phosphoglycerol (n-C18:1) + H2O -> Glycerophosphoglycerol + H+ + octadecenoate (n-C18:1) | cytosol | 3.1.1.5 | uncultured_Anaerotruncus_sp_ERR1022410.RAST.CDS.5621 | -
Lysophospholipase L2 (2-acylglycerophosphotidate, n-C12:0) | 2-dodecanoyl-sn-glycerol 3-phosphate + H2O -> laurate + Glycerol 3-phosphate + 2 H+ | cytosol | 3.1.1.5 | uncultured_Anaerotruncus_sp_ERR1022410.RAST.CDS.5621 | -
Lysophospholipase L2 (2-acylglycerophosphotidate, n-C14:0) | 2-tetradecanoyl-sn-glycerol 3-phosphate + H2O -> Glycerol 3-phosphate + 2 H+ + tetradecanoate (n-C14:0) | cytosol | 3.1.1.5 | uncultured_Anaerotruncus_sp_ERR1022410.RAST.CDS.5621 | -
Lysophospholipase L2 (2-acylglycerophosphotidate, n-C14:1) | 2-tetradec-7-enoyl-sn-glycerol 3-phosphate + H2O -> Glycerol 3-phosphate + 2 H+ + tetradecenoate (n-C14:1) | cytosol | 3.1.1.5 | uncultured_Anaerotruncus_sp_ERR1022410.RAST.CDS.5621 | -
Lysophospholipase L2 (2-acylglycerophosphotidate, n-C16:0) | 2-hexadecanoyl-sn-glycerol 3-phosphate + H2O -> Glycerol 3-phosphate + 2 H+ + Hexadecanoate (n-C16:0) | cytosol | 3.1.1.5 | uncultured_Anaerotruncus_sp_ERR1022410.RAST.CDS.5621 | -
Lysophospholipase L2 (2-acylglycerophosphotidate, n-C16:1) | 2-hexadec-9-enoyl-sn-glycerol 3-phosphate + H2O -> Glycerol 3-phosphate + 2 H+ + Hexadecenoate (n-C16:1) | cytosol | 3.1.1.5 | uncultured_Anaerotruncus_sp_ERR1022410.RAST.CDS.5621 | -
Lysophospholipase L2 (2-acylglycerophosphotidate, n-C18:0) | 2-octadecanoyl-sn-glycerol 3-phosphate + H2O -> Glycerol 3-phosphate + 2 H+ + octadecanoate (n-C18:0) | cytosol | 3.1.1.5 | uncultured_Anaerotruncus_sp_ERR1022410.RAST.CDS.5621 | -
Lysophospholipase L2 (2-acylglycerophosphotidate, n-C18:1) | 2-octadec-11-enoyl-sn-glycerol 3-phosphate + H2O -> Glycerol 3-phosphate + 2 H+ + octadecenoate (n-C18:1) | cytosol | 3.1.1.5 | uncultured_Anaerotruncus_sp_ERR1022410.RAST.CDS.5621 | -
Lysophospholipase L2 (2-acylglycerophosphoethanolamine, n-C12:0) | 2-Acyl-sn-glycero-3-phosphoethanolamine (n-C12:0) + H2O -> laurate + sn-Glycero-3-phosphoethanolamine + H+ | cytosol | 3.1.1.5 | uncultured_Anaerotruncus_sp_ERR1022410.RAST.CDS.5621 | -
Lysophospholipase L2 (2-acylglycerophosphoethanolamine, n-C14:0) | 2-Acyl-sn-glycero-3-phosphoethanolamine (n-C14:0) + H2O -> sn-Glycero-3-phosphoethanolamine + H+ + tetradecanoate (n-C14:0) | cytosol | 3.1.1.5 | uncultured_Anaerotruncus_sp_ERR1022410.RAST.CDS.5621 | -
Lysophospholipase L2 (2-acylglycerophosphoethanolamine, n-C14:1) | 2-Acyl-sn-glycero-3-phosphoethanolamine (n-C14:1) + H2O -> sn-Glycero-3-phosphoethanolamine + H+ + tetradecenoate (n-C14:1) | cytosol | 3.1.1.5 | uncultured_Anaerotruncus_sp_ERR1022410.RAST.CDS.5621 | -
Lysophospholipase L2 (2-acylglycerophosphoethanolamine, n-C16:0) | 2-Acyl-sn-glycero-3-phosphoethanolamine (n-C16:0) + H2O -> sn-Glycero-3-phosphoethanolamine + H+ + Hexadecanoate (n-C16:0) | cytosol | 3.1.1.5 | uncultured_Anaerotruncus_sp_ERR1022410.RAST.CDS.5621 | -
Lysophospholipase L2 (2-acylglycerophosphoethanolamine, n-C16:1) | 2-Acyl-sn-glycero-3-phosphoethanolamine (n-C16:1) + H2O -> sn-Glycero-3-phosphoethanolamine + H+ + Hexadecenoate (n-C16:1) | cytosol | 3.1.1.5 | uncultured_Anaerotruncus_sp_ERR1022410.RAST.CDS.5621 | -
Lysophospholipase L2 (2-acylglycerophosphoethanolamine, n-C18:0) | 2-Acyl-sn-glycero-3-phosphoethanolamine (n-C18:0) + H2O -> sn-Glycero-3-phosphoethanolamine + H+ + octadecanoate (n-C18:0) | cytosol | 3.1.1.5 | uncultured_Anaerotruncus_sp_ERR1022410.RAST.CDS.5621 | -
Lysophospholipase L2 (2-acylglycerophosphoethanolamine, n-C18:1) | 2-Acyl-sn-glycero-3-phosphoethanolamine (n-C18:1) + H2O -> sn-Glycero-3-phosphoethanolamine + H+ + octadecenoate (n-C18:1) | cytosol | 3.1.1.5 | uncultured_Anaerotruncus_sp_ERR1022410.RAST.CDS.5621 | -
Lysophospholipase L2 (2-acylglycerophosphoglycerol, n-C12:0) | 2-Acyl-sn-glycero-3-phosphoglycerol (n-C12:0) + H2O -> laurate + Glycerophosphoglycerol + H+ | cytosol | 3.1.1.5 | uncultured_Anaerotruncus_sp_ERR1022410.RAST.CDS.5621 | -
Lysophospholipase L2 (2-acylglycerophosphoglycerol, n-C14:0) | 2-Acyl-sn-glycero-3-phosphoglycerol (n-C14:0) + H2O -> Glycerophosphoglycerol + H+ + tetradecanoate (n-C14:0) | cytosol | 3.1.1.5 | uncultured_Anaerotruncus_sp_ERR1022410.RAST.CDS.5621 | -
Lysophospholipase L2 (2-acylglycerophosphoglycerol, n-C14:1) | 2-Acyl-sn-glycero-3-phosphoglycerol (n-C14:1) + H2O -> Glycerophosphoglycerol + H+ + tetradecenoate (n-C14:1) | cytosol | 3.1.1.5 | uncultured_Anaerotruncus_sp_ERR1022410.RAST.CDS.5621 | -
Lysophospholipase L2 (2-acylglycerophosphoglycerol, n-C16:0) | 2-Acyl-sn-glycero-3-phosphoglycerol (n-C16:0) + H2O -> Glycerophosphoglycerol + H+ + Hexadecanoate (n-C16:0) | cytosol | 3.1.1.5 | uncultured_Anaerotruncus_sp_ERR1022410.RAST.CDS.5621 | -
Lysophospholipase L2 (2-acylglycerophosphoglycerol, n-C16:1) | 2-Acyl-sn-glycero-3-phosphoglycerol (n-C16:1) + H2O -> Glycerophosphoglycerol + H+ + Hexadecenoate (n-C16:1) | cytosol | 3.1.1.5 | uncultured_Anaerotruncus_sp_ERR1022410.RAST.CDS.5621 | -
Lysophospholipase L2 (2-acylglycerophosphoglycerol, n-C18:0) | 2-Acyl-sn-glycero-3-phosphoglycerol (n-C18:0) + H2O -> Glycerophosphoglycerol + H+ + octadecanoate (n-C18:0) | cytosol | 3.1.1.5 | uncultured_Anaerotruncus_sp_ERR1022410.RAST.CDS.5621 | -
Lysophospholipase L2 (2-acylglycerophosphoglycerol, n-C18:1) | 2-Acyl-sn-glycero-3-phosphoglycerol (n-C18:1) + H2O -> Glycerophosphoglycerol + H+ + octadecenoate (n-C18:1) | cytosol | 3.1.1.5 | uncultured_Anaerotruncus_sp_ERR1022410.RAST.CDS.5621 | -
Malonyl-ACP synthase | Acetoacetyl-ACP + CO2 + CoA -> Acetyl-CoA + H+ + Malonyl-[acyl-carrier protein] | cytosol | - | uncultured_Anaerotruncus_sp_ERR1022410.RAST.CDS.5116 or uncultured_Anaerotruncus_sp_ERR1022410.RAST.CDS.4084 | -

Subsystem: Glycerophospholipid metabolism